# Riboflavin metabolism - Eptesicus fuscus (big brown bat)
KEGG pathway efus00740
Organism: Eptesicus fuscus (big brown bat) (Eukaryotes > Animals > Mammals > Chiroptera)
The steps and any description are KEGG's general ones. This genome's genes are matched to them by orthology.
Class: Metabolism > Metabolism of cofactors and vitamins

Reactions:
- Riboflavin => FMN. ATP + Riboflavin <=> ADP + FMN (R00549, EC 2.7.1.26). Catalysed by riboflavin kinase: RFK (103286654), 129150136.
- FMN => FAD. ATP + FMN <=> Diphosphate + FAD (R00161, EC 2.7.7.2). Catalysed by FAD synthetase: FLAD1 (129147971).
- FMN => Riboflavin. FMN + H2O <=> Riboflavin + Orthophosphate (R00548, EC 3.1.3.2). Catalysed by tartrate-resistant acid phosphatase type 5: ACP5 (103301096); low molecular weight phosphotyrosine protein phosphatase: ACP1 (103305615); lysosomal acid phosphatase: ACP2 (103290836).
- Riboflavin => Reduced riboflavin. Reduced riboflavin + NADP+ <=> Riboflavin + NADPH + H+ (R05707, EC 1.5.1.30). Catalysed by biliverdin reductase / flavin reductase: BLVRB (103284696), 103290292.
- FAD => FMN. FAD + H2O <=> AMP + FMN (R00160, EC 3.6.1.9). Catalysed by ectonucleotide pyrophosphatase/phosphodiesterase family member 1/3: ENPP3 (103285117), ENPP1 (103305636).
- FAD => FADH2. FAD + NADPH + H+ <=> FADH2 + NADP+ (R09520, EC 1.5.1.30). Catalysed by biliverdin reductase / flavin reductase: BLVRB, 103290292.
